Organism: Yoonia sediminilitoris. Proteins placed by automatic annotation (unreviewed entries).

Sub-pathway: dimethylallyl diphosphate from (2E)-4-hydroxy-3-methylbutenyl diphosphate
Step 1 of 1: 4-hydroxy-3-methylbut-2-enyl diphosphate reductase (EC 1.17.7.4). Genes: ispH (C8N45_10541, A0A2T6KH26)
  isopentenyl diphosphate + 2 oxidized [2Fe-2S]-[ferredoxin] + H2O = (2E)-4-hydroxy-3-methylbut-2-enyl diphosphate + 2 reduced [2Fe-2S]-[ferredoxin] + 2 H(+) [RHEA:24488]
  dimethylallyl diphosphate + 2 oxidized [2Fe-2S]-[ferredoxin] + H2O = (2E)-4-hydroxy-3-methylbut-2-enyl diphosphate + 2 reduced [2Fe-2S]-[ferredoxin] + 2 H(+) [RHEA:24825]

Sub-pathway: dimethylallyl diphosphate from isopentenyl diphosphate
Step 1 of 1: isopentenyl-diphosphate Delta-isomerase (EC 5.3.3.2). Genes: idi (C8N45_11380, A0A2T6K9T4)
  isopentenyl diphosphate = dimethylallyl diphosphate [RHEA:23284]

Pathway: dimethylallyl diphosphate biosynthesis (isoprenoid biosynthesis) in Yoonia sediminilitoris.
